Ethylene biosynthesis and signaling

Organism: Pinus taeda
Source: Plant Reactome R-PTA-5225808

Inferred computationally, by protein orthology, from the curated rice pathway; names of forms and residue numbers follow that pathway's proteins.

Parent pathway: Hormone signaling, transport, and metabolism
Sub-pathways:
- Ethylene biosynthesis from methionine
- Ethylene mediated signaling

Participating genes (sub-pathways included) (49): PITA_000000111-RA, PITA_000000113-RA, PITA_000000114-RA, PITA_000000277-RA, PITA_000000584-RA, PITA_000000595-RA, PITA_000005269-RA, PITA_000007989-RA, PITA_000007990-RA, PITA_000008358-RA, PITA_000008836-RA, PITA_000008838-RA, PITA_000008839-RA, PITA_000015881-RA, PITA_000015886-RA, PITA_000020992-RA, PITA_000028013-RA, PITA_000030011-RA, PITA_000034497-RA, PITA_000034499-RA, PITA_000035658-RA, PITA_000039501-RA, PITA_000039502-RA, PITA_000040227-RA, PITA_000040628-RA, PITA_000040676-RA, PITA_000046214-RA, PITA_000049469-RA, PITA_000054228-RA, PITA_000054453-RA, PITA_000054891-RA, PITA_000054892-RA, PITA_000060056-RA, PITA_000060057-RA, PITA_000060217-RA, PITA_000063326-RA, PITA_000067547-RA, PITA_000068812-RA, PITA_000069013-RA, PITA_000070804-RA, PITA_000076949-RA, PITA_000080371-RA, PITA_000080838-RA, PITA_000083226-RA, PITA_000083891-RA, PITA_000087673-RA, PITA_000090657-RA, PITA_000091489-RA, PITA_000095004-RA